Vitamin B6 metabolism in Candidatus Gastranaerophilales bacterium x14 (metagenomic species pangenome msp_0130)
Subsystem of Gut microbiome atlas model msp_0130, a genome-scale metabolic model of Candidatus Gastranaerophilales bacterium x14 (metagenomic species pangenome msp_0130). It holds 5 reactions.
The model file names no subsystems; reactions are grouped by the subsystem or pathway that their identifiers have in BiGG, VMH, KEGG or MetaCyc, so a group may be only a fragment of its pathway.

1. O-Phospho-4-hydroxy-L-threonine phospho-lyase (adding water), EC 4.2.3.1
   H2O + 4-(Phosphonooxy)-threonine → Phosphate + H+ + 4-Hydroxy-L-threonine  (cytosol)

2. NAD-dependent threonine 4-phosphate dehydrogenase, EC 1.1.1.262
   NAD + 4-(Phosphonooxy)-threonine ⇌ NADH + H+ + 2-Amino-3-oxo-4-phosphonooxybutyrate  (cytosol)

3. rxn05116
   H+ + 2-Amino-3-oxo-4-phosphonooxybutyrate → CO2 + 3-Amino-2-oxopropyl phosphate  (cytosol)

4. pyridoxine 5'-phosphate synthase, EC 2.6.99.2
   1-deoxy-D-xylulose5-phosphate + 3-Amino-2-oxopropyl phosphate → 2 H2O + Phosphate + 2 H+ + Pyridoxine phosphate  (cytosol)

5. rxn05144
   L-Glutamine + Glyceraldehyde3-phosphate + D-Ribulose5-phosphate → 3 H2O + Phosphate + Pyridoxal phosphate + L-Glutamate + 2 H+  (cytosol)